ARG1
Organism: Homo sapiens
Modification: phosphorylation
Evidence: text mining, prediction, high-throughput screens or automatic expansion of pathway diagrams; not curated as such by hand; the effect may be indirect
Protein name: Arginase-1

Proteins and sites reported downstream:
- STAT6: Tyr641 [REACH; PMID 28811825]